A KEGG organism pathway
Organism: Oceanihabitans sp. IOP_32 (Prokaryotes > Bacteria > Bacteroidota > Oceanihabitans)
Projected from a reference pathway through KEGG orthologs, so not all of it need apply to this organism.
Only part of this genome's gene assignments is listed here.

Reactions
  L-Alanine <=> D-Alanine (R00401, EC 5.1.1.1). Catalysed by alanine racemase: alr (FEZ18_07030).
  D-Alanine => D-Alanyl-D-alanine. ATP + 2 D-Alanine <=> ADP + Orthophosphate + D-Alanyl-D-alanine (R01150, EC 6.3.2.4). Catalysed by D-alanine-D-alanine ligase: FEZ18_10280.
  L-Aspartate <=> D-Aspartate (R00491, EC 5.1.1.13). Catalysed by aspartate racemase: FEZ18_07580.
  D-Glutamate => UDP-N-acetylmuramoyl-L-alanyl-D-glutamate. ATP + UDP-N-acetylmuramoyl-L-alanine + D-Glutamate <=> ADP + Orthophosphate + UDP-N-acetylmuramoyl-L-alanyl-D-glutamate (R02783, EC 6.3.2.9). Catalysed by UDP-N-acetylmuramoylalanine--D-glutamate ligase: murD (FEZ18_03570).
  N-Acetyl-D-glutamate <=> N-Acetyl-L-glutamate (R13097, EC 5.1.1.25). Catalysed by L-Ala-D/L-Glu epimerase / N-acetyl-D-glutamate racemase: FEZ18_07255, FEZ18_13745.
  L-Glutamate <=> D-Glutamate (R00260, EC 5.1.1.3). Catalysed by glutamate racemase: murI (FEZ18_04085).
  D-Cysteine => Pyruvate. D-Cysteine + H2O <=> Hydrogen sulfide + Ammonia + Pyruvate (R01874, EC 4.4.1.15). Catalysed by D-cysteine desulfhydrase: FEZ18_02010.
  LL-2,6-Diaminoheptanedioate <=> meso-2,6-Diaminoheptanedioate (R02735, EC 5.1.1.7). Catalysed by diaminopimelate epimerase: FEZ18_00035.
  meso-2,6-Diaminoheptanedioate => L-Lysine. meso-2,6-Diaminoheptanedioate <=> L-Lysine + CO2 (R00451, EC 4.1.1.20). Catalysed by diaminopimelate decarboxylase: lysA (FEZ18_00550).

The pathway described above: D-Amino acid metabolism - Oceanihabitans sp. IOP_32
KEGG pathway oci00470
Class: Metabolism > Metabolism of other amino acids
